# Spag5
Organism: Mus musculus (translated from human by orthology)
Identifier: Q7TME2
Protein name: Sperm-associated antigen 5

Regulation collected from pathway and interaction resources:
1. Cdk1 (Cyclin-dependent kinase 1) acts on Spag5 [HPRD, PhosphoPoint, PhosphoSite, RLIMS-P, SPIKE, iPTMnet; PMID 11549262, 27325694, 16713569]
2. Atm (Serine-protein kinase ATM) acts on Spag5 [SPIKE; PMID 17525332, 20068231]
3. Atr acts on Spag5 [SPIKE; PMID 20068231]
4. Aurka (Aurora kinase A) activates Spag5 [PhosphoSite, SIGNOR; PMID 25009111]
5. Cdc14a (Dual specificity protein phosphatase CDC14A) inhibits Spag5 [SIGNOR; PMID 27325694]
6. Gsk3b (Glycogen synthase kinase-3 beta) activates Spag5 [HPRD, PhosphoSite, SIGNOR, iPTMnet, phosphoELM; PMID 18055457]
7. Mid2 inhibits Spag5 [SIGNOR; PMID 26748699]
8. Plk1 (Serine/threonine-protein kinase PLK1) activates Spag5 [SIGNOR; PMID 33288550]
9. Prkdc (DNA-dependent protein kinase catalytic subunit) acts on Spag5 [SPIKE; PMID 20068231]
10. E2f4 (Transcription factor E2F4) regulates transcription of Spag5 [ENCODE-proximal, HTRIdb, PAZAR, ReMap, DoRothEA confidence B; PMID 17531812]
11. Pax6 (Paired box protein Pax-6) induces transcription of Spag5 [Pavlidis2021; PMID 19132093]
12. Phosphorylation at Ser229 by Cdk1 [PhosphoSite]
13. Binding partners, no direction known: Atn1 [HPRD, SPIKE; PMID 16713569]; Cchcr1 [HuRI, IntAct; PMID 25416956, 32296183]; Cenph [HuRI, IntAct; PMID 32296183]; Dclre1b [SPIKE; PMID 19197158]; Odf1 [HPRD, SPIKE; PMID 11468777, 16713569]; Snapin [HPRD, SPIKE; PMID 16169070, 16713569]